Phosphatidylglycerol biosynthesis in Desulfoglaeba alkanexedens ALDC

Class: Phospholipid metabolism. Proteins placed by automatic annotation (unreviewed entries).

Other members. Genes: FDQ92_07445 (A0A4P8L2H1)
